Organism: Saccharomonospora cyanea NA-134. Proteins placed by automatic annotation (unreviewed entries).

Sub-pathway: pyridoxine 5'-phosphate from D-erythrose 4-phosphate
Step 3 of 5: phosphoserine transaminase (EC 2.6.1.52). Genes: serC (SaccyDRAFT_4480, H5XP41)
  O-phospho-L-serine + 2-oxoglutarate = 3-phosphooxypyruvate + L-glutamate [RHEA:14329]
  4-(phosphooxy)-L-threonine + 2-oxoglutarate = (R)-3-hydroxy-2-oxo-4-phosphooxybutanoate + L-glutamate [RHEA:16573]

Pathway: pyridoxine 5'-phosphate biosynthesis (cofactor biosynthesis) in Saccharomonospora cyanea NA-134.
